Hydrogen sulfide biosynthesis in Brucella melitensis bv. 1 str. 16M

Class: Sulfur metabolism. Proteins placed by automatic annotation (unreviewed entries).

Sub-pathway: sulfite from sulfate
Step 1 of 3: sulfate adenylyltransferase (EC 2.7.7.4); adenylyl-sulfate kinase (EC 2.7.1.25). Genes: cysC (BMEI1754, Q8YEX3)
  sulfate + ATP + H(+) = adenosine 5'-phosphosulfate + diphosphate [RHEA:18133]
  adenosine 5'-phosphosulfate + ATP = 3'-phosphoadenylyl sulfate + ADP + H(+) [RHEA:24152]
